Organism: Triticum aestivum
Source: MapMan bin assignment (PLAZA 5.0)

Calnexin/calreticulin chaperone system (26):
- LOC123071733 (calreticulin-3)
- LOC123132119 (calnexin homolog)
- LOC606330 (calreticulin)
- LOC123114127 (calreticulin)
- LOC123143661 (calnexin homolog)
- LOC123045395 (UDP-glucose:glycoprotein glucosyltransferase)
- LOC123087811 (calreticulin)
- LOC123114118 (calreticulin)
- LOC123079340 (alpha-mannosidase I MNS4)
- LOC123190959 (calreticulin)
- TraesCS3D03G0868700
- LOC123121081 (UDP-glucose:glycoprotein glucosyltransferase)
- LOC123047305 (calreticulin)
- LOC123062213 (alpha-mannosidase I MNS4)
- LOC123180779 (mannosyl-oligosaccharide 1,2-alpha-mannosidase MNS3)
- LOC123070958 (alpha-mannosidase I MNS4)
- LOC123116155 (mannosyl-oligosaccharide 1,2-alpha-mannosidase MNS3)
- LOC123128402 (alpha-mannosidase I MNS5)
- LOC123181021 (UDP-glucose:glycoprotein glucosyltransferase)
- LOC101669843 (calnexin homolog)
- LOC123145522 (alpha-mannosidase I MNS5)
- LOC123041929 (mannosyl-oligosaccharide 1,2-alpha-mannosidase MNS3)
- LOC123132118 (calnexin homolog)
- LOC123136139 (calnexin homolog)
- LOC123143657 (calnexin homolog)
- LOC123138272 (alpha-mannosidase I MNS5)

BiP chaperone system (32):
LOC123040796, LOC123040814, LOC123063757, LOC123068168, LOC123072924, LOC123076720, LOC123081064, LOC123085581, LOC123092446, LOC123097770, LOC123104371, LOC123112652, LOC123113366, LOC123115065, LOC123115076, LOC123120734, LOC123128159, LOC123145260, LOC123147718, LOC123149034, LOC123150083, LOC123157046, LOC123159656, LOC123162290, LOC123164906,
LOC123165974, LOC123166064, LOC123180578, LOC123180708, LOC123180709, LOC123191989, TraesCS6B03G0872700

MapMan bin: Protein homeostasis > protein quality control > ER Quality Control (ERQC) machinery
Identifier: 19.1.1
Parent bin: Protein homeostasis > protein quality control
Child terms with annotated genes: Protein homeostasis > protein quality control > ER Quality Control (ERQC) machinery > calnexin/calreticulin chaperone system (26); Protein homeostasis > protein quality control > ER Quality Control (ERQC) machinery > BiP chaperone system (32)
